Organism: Pseudosporangium ferrugineum. Proteins placed by automatic annotation (unreviewed entries).

Sub-pathway: (S)-malate from fumarate
Step 1 of 1: fumarate hydratase (EC 4.2.1.2). Genes: fumC (CLV70_107139, A0A2T0S5Z1)
  (S)-malate = fumarate + H2O [RHEA:12460]

Sub-pathway: isocitrate from oxaloacetate
Step 1 of 2: citrate synthase (unknown stereospecificity) (EC 2.3.3.16); citrate (Si)-synthase (EC 2.3.3.1). Genes: CLV70_101840 (A0A2T0SJT6)
  oxaloacetate + acetyl-CoA + H2O = citrate + CoA + H(+) [RHEA:16845]
Step 2 of 2: aconitate hydratase (EC 4.2.1.3). Genes: CLV70_10584 (A0A2T0S951)
  citrate = D-threo-isocitrate [RHEA:10336]

Sub-pathway: succinyl-CoA from 2-oxoglutarate (dehydrogenase route)
Step 1 of 1: dihydrolipoyllysine-residue succinyltransferase (EC 2.3.1.61); oxoglutarate dehydrogenase (succinyl-transferring) (EC 1.2.4.2). Genes: CLV70_103365 (A0A2T0SDI4)
  N(6)-[(R)-dihydrolipoyl]-L-lysyl-[protein] + succinyl-CoA = N(6)-[(R)-S(8)-succinyldihydrolipoyl]-L-lysyl-[protein] + CoA [RHEA:15213]
  N(6)-[(R)-lipoyl]-L-lysyl-[protein] + 2-oxoglutarate + H(+) = N(6)-[(R)-S(8)-succinyldihydrolipoyl]-L-lysyl-[protein] + CO2 [RHEA:12188]

Sub-pathway: succinate from succinyl-CoA (ligase route)
Step 1 of 1: succinate--CoA ligase (ADP-forming) (EC 6.2.1.5); succinate--CoA ligase (GDP-forming) (EC 6.2.1.4). Genes: sucC (CLV70_109288, A0A2T0S3W6), sucD (CLV70_109287, A0A2T0S3X7)
  succinate + ATP + CoA = succinyl-CoA + ADP + phosphate [RHEA:17661]
  GTP + succinate + CoA = succinyl-CoA + GDP + phosphate [RHEA:22120]

Not placed at a step:
Other members. Genes: CLV70_12263 (A0A2T0RHY4), CLV70_12262 (A0A2T0RI10), CLV70_11760 (A0A2T0RMD3), CLV70_106221 (A0A2T0S7V6)

Pathway: tricarboxylic acid cycle (carbohydrate metabolism) in Pseudosporangium ferrugineum.
